XMP biosynthesis via de novo pathway in Helicobacter cetorum MIT 99-5656

Class: Purine metabolism. Proteins placed by automatic annotation (unreviewed entries).

Sub-pathway: XMP from IMP
Step 1 of 1: IMP dehydrogenase (EC 1.1.1.205). Genes: guaB (HCD_01600, I0EQY3)
  IMP + NAD(+) + H2O = XMP + NADH + H(+) [RHEA:11708]
